Cholesterol biosynthesis in Ptilonorhynchus violaceus

Class: Steroid biosynthesis. Proteins placed by automatic annotation (unreviewed entries).

Member: Delta(14)-sterol reductase (EC 1.3.1.70). Genes: Lbr (PTIVIO_R14431, A0A7K6BU71)
  4,4-dimethyl-5alpha-cholesta-8,24-dien-3beta-ol + NADP(+) = 4,4-dimethyl-5alpha-cholesta-8,14,24-trien-3beta-ol + NADPH + H(+) [RHEA:18561]
  5alpha-cholest-8,14-dien-3beta-ol + NADPH + H(+) = 5alpha-cholest-8-en-3beta-ol + NADP(+) [RHEA:46456]
  4,4-dimethyl-8,14-cholestadien-3beta-ol + NADPH + H(+) = 4,4-dimethyl-5alpha-cholest-8-en-3beta-ol + NADP(+) [RHEA:46812]
Member: diphosphomevalonate decarboxylase (EC 4.1.1.33). Genes: Mvd (PTIVIO_R08318, A0A7K6C448)
  (R)-5-diphosphomevalonate + ATP = isopentenyl diphosphate + ADP + CO2 + phosphate [RHEA:23732]
Member: 7-dehydrocholesterol reductase (EC 1.3.1.21). Genes: Dhcr7 (PTIVIO_R05361, A0A7K6CHS4)
  cholesterol + NADP(+) = 7-dehydrocholesterol + NADPH + H(+) [RHEA:23984]
  7-dehydrodesmosterol + NADPH + H(+) = desmosterol + NADP(+) [RHEA:46740]
